Organism: Rhizobium esperanzae. Proteins placed by automatic annotation (unreviewed entries).

Member: D-alanine--D-alanine ligase (EC 6.3.2.4). Genes: ddl (GGE15_003796, A0A7W6ULR1), ddl (GGE15_002817, A0A7W6XUK1)
  2 D-alanine + ATP = D-alanyl-D-alanine + ADP + phosphate + H(+) [RHEA:11224]
Member: UDP-N-acetylmuramate dehydrogenase (EC 1.3.1.98). Genes: murB (GGE15_002813, A0A7W6ULJ2)
  UDP-N-acetyl-alpha-D-muramate + NADP(+) = UDP-N-acetyl-3-O-(1-carboxyvinyl)-alpha-D-glucosamine + NADPH + H(+) [RHEA:12248]
Member: glutamate racemase (EC 5.1.1.3). Genes: murI (GGE15_000068, A0A7W6XT26)
  L-glutamate = D-glutamate [RHEA:12813]
Member: UDP-N-acetylmuramoyl-L-alanine--D-glutamate ligase (EC 6.3.2.9). Genes: murD (GGE15_002809, A0A7W6UK24)
  UDP-N-acetyl-alpha-D-muramoyl-L-alanine + D-glutamate + ATP = UDP-N-acetyl-alpha-D-muramoyl-L-alanyl-D-glutamate + ADP + phosphate + H(+) [RHEA:16429]
Member: UDP-N-acetylglucosamine 1-carboxyvinyltransferase (EC 2.5.1.7). Genes: murA (GGE15_001584, A0A7W6UHI0)
  phosphoenolpyruvate + UDP-N-acetyl-alpha-D-glucosamine = UDP-N-acetyl-3-O-(1-carboxyvinyl)-alpha-D-glucosamine + phosphate [RHEA:18681]
Member: UDP-N-acetylmuramate--L-alanine ligase (EC 6.3.2.8). Genes: murC (GGE15_002812, A0A7W6UJV9)
  UDP-N-acetyl-alpha-D-muramate + L-alanine + ATP = UDP-N-acetyl-alpha-D-muramoyl-L-alanine + ADP + phosphate + H(+) [RHEA:23372]
Member: UDP-N-acetylmuramoyl-L-alanyl-D-glutamate--2,6-diaminopimelate ligase (EC 6.3.2.13). Genes: murE (GGE15_002806, A0A7W6UJU7)
  UDP-N-acetyl-alpha-D-muramoyl-L-alanyl-D-glutamate + meso-2,6-diaminopimelate + ATP = UDP-N-acetyl-alpha-D-muramoyl-L-alanyl-gamma-D-glutamyl-meso-2,6-diaminopimelate + ADP + phosphate + H(+) [RHEA:23676]
Member: peptidoglycan glycosyltransferase (EC 2.4.99.28). Genes: GGE15_002333 (A0A7W6UJA6), GGE15_004153 (A0A7W6UMJ9), GGE15_004704 (A0A7W6UQ83), GGE15_005465 (A0A7W6US04), GGE15_003922 (A0A7W6XY63), mtgA (GGE15_006970, A0A7W6Y1F6)
  [GlcNAc-(1->4)-Mur2Ac(oyl-L-Ala-gamma-D-Glu-L-Lys-D-Ala-D-Ala)](n)-di-trans,octa-cis-undecaprenyl diphosphate + beta-D-GlcNAc-(1->4)-Mur2Ac(oyl-L-Ala-gamma-D-Glu-L-Lys-D-Ala-D-Ala)-di-trans,octa-cis-undecaprenyl diphosphate = [GlcNAc-(1->4)-Mur2Ac(oyl-L-Ala-gamma-D-Glu-L-Lys-D-Ala-D-Ala)](n+1)-di-trans,octa-cis-undecaprenyl diphosphate + di-trans,octa-cis-undecaprenyl diphosphate + H(+) [RHEA:23708]
Member: UDP-N-acetylmuramoyl-tripeptide--D-alanyl-D-alanine ligase (EC 6.3.2.10). Genes: murF (GGE15_002807, A0A7W6UJU6)
  D-alanyl-D-alanine + UDP-N-acetyl-alpha-D-muramoyl-L-alanyl-gamma-D-glutamyl-meso-2,6-diaminopimelate + ATP = UDP-N-acetyl-alpha-D-muramoyl-L-alanyl-gamma-D-glutamyl-meso-2,6-diaminopimeloyl-D-alanyl-D-alanine + ADP + phosphate + H(+) [RHEA:28374]
Member: phospho-N-acetylmuramoyl-pentapeptide-transferase (EC 2.7.8.13). Genes: mraY (GGE15_002808, A0A7W6UJU3)
  UDP-N-acetyl-alpha-D-muramoyl-L-alanyl-gamma-D-glutamyl-meso-2,6-diaminopimeloyl-D-alanyl-D-alanine + di-trans,octa-cis-undecaprenyl phosphate = di-trans,octa-cis-undecaprenyl diphospho-N-acetyl-alpha-D-muramoyl-L-alanyl-D-glutamyl-meso-2,6-diaminopimeloyl-D-alanyl-D-alanine + UMP [RHEA:28386]
Member: undecaprenyldiphospho-muramoylpentapeptide beta-N-acetylglucosaminyltransferase (EC 2.4.1.227). Genes: murG (GGE15_002811, A0A7W6UM06)
  di-trans,octa-cis-undecaprenyl diphospho-N-acetyl-alpha-D-muramoyl-L-alanyl-D-glutamyl-meso-2,6-diaminopimeloyl-D-alanyl-D-alanine + UDP-N-acetyl-alpha-D-glucosamine = di-trans,octa-cis-undecaprenyl diphospho-[N-acetyl-alpha-D-glucosaminyl-(1->4)]-N-acetyl-alpha-D-muramoyl-L-alanyl-D-glutamyl-meso-2,6-diaminopimeloyl-D-alanyl-D-alanine + UDP + H(+) [RHEA:31227]
Other members. Genes: GGE15_000224 (A0A7W6UF34), GGE15_000854 (A0A7W6UG96), GGE15_001819 (A0A7W6UHZ9), GGE15_001818 (A0A7W6UI16), murJ (GGE15_002080, A0A7W6UIG9), GGE15_002775 (A0A7W6UK23), GGE15_003777 (A0A7W6ULW3), GGE15_004571 (A0A7W6UN70), GGE15_004736 (A0A7W6UNF5), GGE15_004684 (A0A7W6UNJ7), GGE15_003903 (A0A7W6UNP6), GGE15_005357 (A0A7W6UPM1), GGE15_005356 (A0A7W6UPR8), GGE15_006368 (A0A7W6URM8), GGE15_005781 (A0A7W6USA1), GGE15_006885 (A0A7W6USL6), GGE15_006177 (A0A7W6USN1), GGE15_007188 (A0A7W6UT68), GGE15_000744 (A0A7W6XSR0), GGE15_004150 (A0A7W6XVV5)

Pathway: peptidoglycan biosynthesis (cell wall biogenesis) in Rhizobium esperanzae.
